Phenylalanine metabolism in unclassified Clostridium (metagenomic species pangenome msp_1677)
Subsystem of Gut microbiome atlas model msp_1677, a genome-scale metabolic model of unclassified Clostridium (metagenomic species pangenome msp_1677). It holds 7 reactions.
The model file names no subsystems; reactions are grouped by the subsystem or pathway that their identifiers have in BiGG, VMH, KEGG or MetaCyc, so a group may be only a fragment of its pathway.

reaction | equation | compartment | EC | gene rule | PMID
rxn00171: acetaldehyde:NAD+ oxidoreductase (CoA-acetylating) | NAD + CoA + Acetaldehyde => NADH + Acetyl-CoA + H+ | cytosol | 1.2.1.10 | - | -
rxn00493: L-Phenylalanine:2-oxoglutarate aminotransferase | 2-Oxoglutarate + L-Phenylalanine <=> L-Glutamate + Phenylpyruvate | cytosol | 2.6.1.1, 2.6.1.1, 2.6.1.9, 2.6.1.5, 2.6.1.57, 2.6.1.58, 2.6.1.9 | - | -
rxn01426: S-Adenosyl-L-methionine:caffeoyl-CoA 3-O-methyltransferase | S-Adenosyl-L-methionine + Caffeoyl-CoA => S-Adenosyl-homocysteine + H+ + Feruloyl-CoA | cytosol | 2.1.1.104 | - | -
rxn01610: Phenylpropanoate:NAD+ delta2-oxidoreductase | NADH + H+ + (E)-Cinnamate => NAD + Phenylpropanoate | cytosol | 1.3.1.31 | - | -
rxn01772: Phenylglyoxylate:NAD+ oxidoreductase | NAD + CoA + Benzoylformate => NADH + CO2 + Benzoyl-CoA | cytosol | 1.2.1.58 | - | -
rxn01843: 2-phenylacetamide amidohydrolase | H2O + H+ + 2-Phenylacetamide <=> NH3 + PACT | cytosol | 3.5.1.4 | - | -
rxn04750: (S)-3-hydroxyacyl-CoA:NAD+ oxidoreductase | NADH + H+ + 3-Oxoadipyl-CoA => NAD + (3S)-3-Hydroxyadipyl-CoA | cytosol | 1.1.1.35 | - | -